A KEGG organism pathway
Organism: Medicago truncatula (barrel medic) (Eukaryotes > Plants > Eudicots > Pea family)
Genes are placed on KEGG's reference pathway by orthology. The organism may not use every step.

[Reaction sequence 1]
Step 1: Pyruvate => (S)-2-Acetolactate. (S)-2-Acetolactate + CO2 <=> 2 Pyruvate (R00226, EC 2.2.1.6). Catalysed by acetolactate synthase I/II/III large subunit: 11407998, 11421182, 11425585; acetolactate synthase I/III small subunit: 11426593.
Step 2: (S)-2-Acetolactate <=> 3-Hydroxy-3-methyl-2-oxobutanoic acid (R05071, EC 1.1.1.86). Catalysed by ketol-acid reductoisomerase: 11418347.
Step 3: 3-Hydroxy-3-methyl-2-oxobutanoic acid <=> (R)-2,3-Dihydroxy-3-methylbutanoate. (R)-2,3-Dihydroxy-3-methylbutanoate + NADP+ <=> 3-Hydroxy-3-methyl-2-oxobutanoic acid + NADPH + H+ (R04440, EC 1.1.1.86). Catalysed by ketol-acid reductoisomerase: 11418347.
Alternative to steps 2-3: (S)-2-Acetolactate => (R)-2,3-Dihydroxy-3-methylbutanoate. (R)-2,3-Dihydroxy-3-methylbutanoate + NADP+ <=> (S)-2-Acetolactate + NADPH + H+ (R04439, EC 1.1.1.86). Catalysed by ketol-acid reductoisomerase: 11418347.
Step 4: (R)-2,3-Dihydroxy-3-methylbutanoate => 3-Methyl-2-oxobutanoic acid. (R)-2,3-Dihydroxy-3-methylbutanoate <=> 3-Methyl-2-oxobutanoic acid + H2O (R04441, EC 4.2.1.9). Catalysed by dihydroxy-acid dehydratase: 11422645.
Step 5: 3-Methyl-2-oxobutanoic acid => L-Valine. L-Valine + 2-Oxoglutarate <=> 3-Methyl-2-oxobutanoic acid + L-Glutamate (R01214, EC 2.6.1.42). Catalysed by branched-chain amino acid aminotransferase: 11408371, 11410393, 11434910, 25490006.
Step 6: New starting compound: 2-Oxobutanoate => (S)-2-Aceto-2-hydroxybutanoate. Pyruvate + 2-Oxobutanoate <=> (S)-2-Aceto-2-hydroxybutanoate + CO2 (R08648, EC 2.2.1.6). Catalysed by acetolactate synthase I/II/III large subunit: 11407998, 11421182, 11425585; acetolactate synthase I/III small subunit: 11426593.
Step 7: (S)-2-Aceto-2-hydroxybutanoate <=> (R)-3-Hydroxy-3-methyl-2-oxopentanoate (R05069, EC 1.1.1.86). Catalysed by ketol-acid reductoisomerase: 11418347.
Step 8: (R)-3-Hydroxy-3-methyl-2-oxopentanoate <=> (R)-2,3-Dihydroxy-3-methylpentanoate. (R)-2,3-Dihydroxy-3-methylpentanoate + NADP+ <=> (R)-3-Hydroxy-3-methyl-2-oxopentanoate + NADPH + H+ (R05068, EC 1.1.1.86). Catalysed by ketol-acid reductoisomerase: 11418347.
Step 9: (R)-2,3-Dihydroxy-3-methylpentanoate => (S)-3-Methyl-2-oxopentanoic acid. (R)-2,3-Dihydroxy-3-methylpentanoate <=> (S)-3-Methyl-2-oxopentanoic acid + H2O (R05070, EC 4.2.1.9). Catalysed by dihydroxy-acid dehydratase: 11422645.
Step 10: (S)-3-Methyl-2-oxopentanoic acid => L-Isoleucine. L-Isoleucine + 2-Oxoglutarate <=> (S)-3-Methyl-2-oxopentanoic acid + L-Glutamate (R02199, EC 2.6.1.42). Catalysed by branched-chain amino acid aminotransferase: 11408371, 11410393, 11434910, 25490006.

[Reaction sequence 2]
Step 1: 3-Methyl-2-oxobutanoic acid + Acetyl-CoA => alpha-Isopropylmalate. alpha-Isopropylmalate + CoA <=> Acetyl-CoA + 3-Methyl-2-oxobutanoic acid + H2O (R01213, EC 2.3.3.13). Catalysed by 2-isopropylmalate synthase: 11445801, 25497889.
Step 2: alpha-Isopropylmalate <=> (2R,3S)-3-Isopropylmalate. alpha-Isopropylmalate <=> 2-Isopropylmaleate + H2O (R03968, EC 4.2.1.33). Catalysed by 3-isopropylmalate/(R)-2-methylmalate dehydratase large subunit: 11432785, 11434985; 3-isopropylmalate/(R)-2-methylmalate dehydratase small subunit: 25491331. Then: (2R,3S)-3-Isopropylmalate <=> 2-Isopropylmaleate + H2O (R04001, EC 4.2.1.33). Catalysed by 3-isopropylmalate/(R)-2-methylmalate dehydratase large subunit: 11432785, 11434985; 3-isopropylmalate/(R)-2-methylmalate dehydratase small subunit: 25491331.
Step 3: (2R,3S)-3-Isopropylmalate => 4-Methyl-2-oxopentanoate. (2R,3S)-3-Isopropylmalate + NAD+ <=> (2S)-2-Isopropyl-3-oxosuccinate + NADH + H+ (R04426, EC 1.1.1.85). Catalysed by 3-isopropylmalate dehydrogenase: 11433087. Then: 4-Methyl-2-oxopentanoate + CO2 <=> (2S)-2-Isopropyl-3-oxosuccinate (R01652). Non-enzymatic.

[Reaction sequence 3 (genes listed for only part of it)]
Step 1: Pyruvate => (R)-2-Methylmalate. Reaction R07399. No gene is listed for this step.
Step 2: (R)-2-Methylmalate => 2-Methylmaleate. (R)-2-Methylmalate <=> 2-Methylmaleate + H2O (R03896, EC 4.2.1.35). Catalysed by 3-isopropylmalate/(R)-2-methylmalate dehydratase large subunit: 11432785, 11434985; 3-isopropylmalate/(R)-2-methylmalate dehydratase small subunit: 25491331.
Step 3: 2-Methylmaleate => D-erythro-3-Methylmalate. 2-Methylmaleate + H2O <=> D-erythro-3-Methylmalate (R03898, EC 4.2.1.35). Catalysed by 3-isopropylmalate/(R)-2-methylmalate dehydratase large subunit: 11432785, 11434985; 3-isopropylmalate/(R)-2-methylmalate dehydratase small subunit: 25491331.
Step 4: D-erythro-3-Methylmalate => 2-Oxobutanoate. 2-Oxobutanoate + CO2 + NADH + H+ <=> D-erythro-3-Methylmalate + NAD+ (R00994, EC 1.1.1.85). Catalysed by 3-isopropylmalate dehydrogenase: 11433087.

[Further reactions]
L-Threonine => 2-Oxobutanoate. L-Threonine <=> 2-Oxobutanoate + Ammonia (R00996, EC 4.3.1.19). Catalysed by threonine dehydratase: 11433265.
L-Leucine <=> 4-Methyl-2-oxopentanoate. L-Leucine + 2-Oxoglutarate <=> 4-Methyl-2-oxopentanoate + L-Glutamate (R01090, EC 2.6.1.42). Catalysed by branched-chain amino acid aminotransferase: 11408371, 11410393, 11434910, 25490006.

[Compounds on the reference map, across all species]
Pyruvate; Acetyl-CoA; 2-Oxobutanoate; L-Leucine; 3-Methyl-2-oxobutanoic acid; L-Valine; L-Threonine; 4-Methyl-2-oxopentanoate; L-Isoleucine; (S)-3-Methyl-2-oxopentanoic acid; 2-Methylmaleate; alpha-Isopropylmalate; (R)-2-Methylmalate; 2-Isopropylmaleate; 3-Hydroxy-3-methyl-2-oxobutanoic acid; (2S)-2-Isopropyl-3-oxosuccinate; (R)-2,3-Dihydroxy-3-methylbutanoate; (2R,3S)-3-Isopropylmalate; (S)-2-Aceto-2-hydroxybutanoate; (R)-2,3-Dihydroxy-3-methylpentanoate; (S)-2-Acetolactate; D-erythro-3-Methylmalate; (R)-3-Hydroxy-3-methyl-2-oxopentanoate

Name of this pathway: Valine, leucine and isoleucine biosynthesis - Medicago truncatula (barrel medic)
KEGG pathway mtr00290
Class: Metabolism > Amino acid metabolism

[Modules complete in this genome]
Valine/isoleucine biosynthesis, pyruvate => valine / 2-oxobutanoate => isoleucine (M00019)
Isoleucine biosynthesis, threonine => 2-oxobutanoate => isoleucine (M00570)
Leucine biosynthesis, 2-oxoisovalerate => 2-oxoisocaproate (M00432)

[Related pathways]
Glycine, serine and threonine metabolism; Valine, leucine and isoleucine degradation; Pyruvate metabolism
